One subsystem of EMBL GEMs Marinobacter daepoensis DSM 16072, a genome-scale metabolic model of Marinobacter daepoensis DSM 16072: 9 reactions and 9 genes.
The model file names no subsystems; reactions are grouped by the subsystem or pathway that their identifiers have in BiGG, VMH, KEGG or MetaCyc, so a group may be only a fragment of its pathway.

1. Dihydrofolate reductase
   7,8-Dihydrofolate + NADP+ <=> NADPH + Folate  (cytosol)
   Genes: WP_029652974.1

2. Glycolaldehyde dehydrogenase, EC 1.2.1.21
   Glycolaldehyde + H2O + NAD+ => Glycolate + 2 H+ + NADH  (cytosol)
   Genes: WP_029652398.1 or WP_029655030.1

3. 2-amino-4-hydroxy-6-hydroxymethyldihydropteridine diphosphokinase
   ATP + 2 Amino 4 hydroxy 6 hydroxymethyl 7 8 dihydropteridine => AMP + H+ + 2 Amino 4 hydroxy 6 hydroxymethyl 7 8 dihydropteridine diphosphate  (cytosol)
   Genes: WP_029654476.1

4. Dihydropteroate synthase, EC 2.5.1.15
   4-Aminobenzoate + 2 Amino 4 hydroxy 6 hydroxymethyl 7 8 dihydropteridine diphosphate => Dihydropteroate + Diphosphate  (cytosol)
   Genes: WP_029652312.1

5. Methylenetetrahydrofolate dehydrogenase (NADP), EC 1.5.1.5
   5,10-Methylenetetrahydrofolate + NADP+ <=> 5,10-Methenyltetrahydrofolate + NADPH  (cytosol)
   Genes: WP_029653904.1

6. Methenyltetrahydrofolate cyclohydrolase, EC 3.5.4.9
   H2O + 5,10-Methenyltetrahydrofolate <=> 10-Formyltetrahydrofolate + H+  (cytosol)
   Genes: WP_029653904.1

7. Formyltetrahydrofolate deformylase, EC 3.5.1.10
   10-Formyltetrahydrofolate + H2O => Formate + H+ + 5,6,7,8-Tetrahydrofolate  (cytosol)
   Genes: WP_029653764.1

8. Tetrahydrofolate aminomethyltransferase, EC 2.1.2.10
   H2O + 5,10-Methenyltetrahydrofolate => 5-Formyltetrahydrofolate + H+  (cytosol)
   Genes: WP_029655235.1

9. Aminomethyltransferase, EC 2.1.2.10
   5-Formyltetrahydrofolate + H+ => H2O + 5,10-Methenyltetrahydrofolate  (cytosol)
   Genes: WP_029654760.1

Subsystem: Folate Metabolism